# Phenylalanine, tyrosine and tryptophan biosynthesis - Struthio camelus australis (South African ostrich)
KEGG pathway scam00400
Organism: Struthio camelus australis (South African ostrich) (Eukaryotes > Animals > Birds > Palaeognathae)
The steps and any description are KEGG's general ones. This genome's genes are matched to them by orthology.
Class: Metabolism > Amino acid metabolism

## Reactions
- Phenylpyruvate <=> L-Phenylalanine. L-Phenylalanine + 2-Oxoglutarate <=> Phenylpyruvate + L-Glutamate (R00694, EC 2.6.1.1, 2.6.1.5). Catalysed by tyrosine aminotransferase: TAT (104151912); aspartate aminotransferase, cytoplasmic: GOT1 (104145955); aspartate aminotransferase, mitochondrial: GOT2 (104147188).
- 3-(4-Hydroxyphenyl)pyruvate <=> L-Tyrosine. L-Tyrosine + 2-Oxoglutarate <=> 3-(4-Hydroxyphenyl)pyruvate + L-Glutamate (R00734, EC 2.6.1.1, 2.6.1.5). Catalysed by tyrosine aminotransferase: TAT; aspartate aminotransferase, cytoplasmic: GOT1; aspartate aminotransferase, mitochondrial: GOT2.
- L-Phenylalanine => Phenylpyruvate. L-Phenylalanine + H2O + Oxygen <=> Phenylpyruvate + Ammonia + Hydrogen peroxide (R00689, EC 1.4.3.2). Catalysed by L-amino-acid oxidase: IL4I1 (104139184).
- L-Phenylalanine => L-Tyrosine. Tetrahydrobiopterin + L-Phenylalanine + Oxygen <=> Dihydrobiopterin + L-Tyrosine + H2O (R01795, EC 1.14.16.1). Catalysed by phenylalanine-4-hydroxylase: PAH (104147351).
- L-Tyrosine => 3-(4-Hydroxyphenyl)pyruvate. L-Tyrosine + H2O + Oxygen <=> 3-(4-Hydroxyphenyl)pyruvate + Ammonia + Hydrogen peroxide (R00729, EC 1.4.3.2). Catalysed by L-amino-acid oxidase: IL4I1.
